Phosphatidylcholine biosynthesis in Dracunculus medinensis

Class: Phospholipid metabolism. Proteins placed by automatic annotation (unreviewed entries).

Other members. Genes: DME_LOCUS2097 (A0A158Q5Q5)
